One subsystem of EMBL GEMs Actinomadura mexicana DSM 44485, a genome-scale metabolic model of Actinomadura mexicana DSM 44485: 25 reactions and 13 genes.
The model file names no subsystems; reactions are grouped by the subsystem or pathway that their identifiers have in BiGG, VMH, KEGG or MetaCyc, so a group may be only a fragment of its pathway.

1. D-alanine-D-alanine dipeptidase, EC 3.4.13.22
   D-Alanyl-D-alanine + H2O → 2 D-Alanine  (cytosol)
   Genes: WP_089314984.1

2. Murein D,D-endopeptidase (murein5px4p) (periplasm)
   H2O + Two disacharide linked murein units, pentapeptide crosslinked tetrapeptide (A2pm->D-ala) (middle of chain) → Two linked disacharide pentapeptide and tetrapeptide murein units (uncrosslinked, middle of chain)  (periplasm)
   Genes: WP_089310321.1 or WP_089314139.1

3. Murein D,D-endopeptidase (murein4px4px4p) (periplasm)
   H2O + Three disacharide linked murein units (tetrapeptide crosslinked tetrapeptide (A2pm->D-ala) & tetrapeptide corsslinked tetrapeptide (A2pm->D-ala)) (middle of chain) → Three disacharide linked murein units (tetrapeptide crosslinked tetrapeptide (A2pm->D-ala), one uncrosslinked tetrapaptide) (middle of chain)  (periplasm)
   Genes: WP_089310321.1 or WP_089314139.1

4. Murein lytic transglycosylase (murein4px4p4p) (periplasm)
   Three disacharide linked murein units (tetrapeptide crosslinked tetrapeptide (A2pm->D-ala), one uncrosslinked tetrapaptide) (middle of chain) → N-Acetyl-D-glucosamine(anhydrous)N-Acetylmuramyl-tetrapeptide + Two disacharide linked murein units, tetrapeptide corsslinked tetrapeptide (A2pm->D-ala) (middle of chain)  (periplasm)
   Genes: WP_089310431.1 or WP_089313707.1

5. GlcNAc-anhMurNAc tetrapeptide transport in via proton symport (periplasm)
   N-Acetyl-D-glucosamine(anhydrous)N-Acetylmuramyl-tetrapeptide [periplasm] + H+ [periplasm] → N-Acetyl-D-glucosamine(anhydrous)N-Acetylmuramyl-tetrapeptide [cytosol] + H+ [cytosol]

6. N-Acetyl-D-glucosamine(anhydrous)N-Acetylmuramyl-tetrapeptide amidase
   N-Acetyl-D-glucosamine(anhydrous)N-Acetylmuramyl-tetrapeptide + H2O → L-alanine-D-glutamate-meso-2,6-diaminoheptanedioate-D-alanine + N-Acetyl-D-glucosamine(anhydrous)N-Acetylmuramic acid  (cytosol)
   Genes: WP_089311080.1

7. Tetrapeptide L,D-carboxypeptidase
   L-alanine-D-glutamate-meso-2,6-diaminoheptanedioate-D-alanine + H2O → L-alanine-D-glutamate-meso-2,6-diaminoheptanedioate + D-Alanine  (cytosol)
   Genes: WP_089313466.1

8. UDP-N-acetylmuramate:L-alanyl-gamma-D-glutamyl-meso-diaminopimelate ligase
   L-alanine-D-glutamate-meso-2,6-diaminoheptanedioate + ATP + UDP-N-acetylmuramate → ADP + H+ + Phosphate + UDP-N-acetylmuramoyl-L-alanyl-D-gamma-glutamyl-meso-2,6-diaminopimelate  (cytosol)
   Genes: WP_089311866.1

9. UDP-N-acetylmuramate:L-alanyl-gamma-D-glutamyl-meso-diaminopimelate-D-alanine ligase
   L-alanine-D-glutamate-meso-2,6-diaminoheptanedioate-D-alanine + ATP + UDP-N-acetylmuramate → ADP + H+ + Phosphate + UDP-N-acetylmuramoyl-L-alanyl-D-gamma-glutamyl-meso-2,6-diaminopimelate-D-alanine  (cytosol)
   Genes: WP_089311866.1

10. UDP-N-acetylmuramoyl-L-alanyl-D-gamma-glutamyl-meso-2,6-diaminopimelate-D-alanine L,D-carboxypeptidase
   H2O + UDP-N-acetylmuramoyl-L-alanyl-D-gamma-glutamyl-meso-2,6-diaminopimelate-D-alanine → D-Alanine + UDP-N-acetylmuramoyl-L-alanyl-D-gamma-glutamyl-meso-2,6-diaminopimelate  (cytosol)
   Genes: WP_089313466.1

11. N-Acetyl-D-glucosamine(anhydrous)N-Acetylmuramyl beta -1,4-N-acetylglucosaminidase
   N-Acetyl-D-glucosamine(anhydrous)N-Acetylmuramic acid + H2O → N-Acetyl-D-glucosamine + 1,6-anhydrous-N-Acetylmuramate  (cytosol)
   Genes: WP_089313166.1

12. N-acetylglucosamine kinase, EC 2.7.1.59
   N-Acetyl-D-glucosamine + ATP → N-Acetyl-D-glucosamine 6-phosphate + ADP + H+  (cytosol)

13. 1,6-anhydrous-N-Acetylmuramate kinase
   1,6-anhydrous-N-Acetylmuramate + ATP + H2O → N-acetylmuramate 6-phosphate + ADP + H+  (cytosol)

14. N-Acetyl-D-glucosamine(anhydrous)N-Acetylmuramyl-tetrapeptide L,D-carboxypeptidase
   N-Acetyl-D-glucosamine(anhydrous)N-Acetylmuramyl-tetrapeptide + H2O → D-Alanine + N-Acetyl-D-glucosamine(anhydrous)N-Acetylmuramyl-tripeptide  (cytosol)
   Genes: WP_089313466.1

15. N-Acetyl-D-glucosamine(anhydrous)N-Acetylmuramyl-tripeptide amidase
   N-Acetyl-D-glucosamine(anhydrous)N-Acetylmuramyl-tripeptide + H2O → L-alanine-D-glutamate-meso-2,6-diaminoheptanedioate + N-Acetyl-D-glucosamine(anhydrous)N-Acetylmuramic acid  (cytosol)
   Genes: WP_089311080.1

16. N-Acetyl-D-glucosamine(anhydrous)N-Acetylmuramyl-tripeptide beta -1,4-N-acetylglucosaminidase
   N-Acetyl-D-glucosamine(anhydrous)N-Acetylmuramyl-tripeptide + H2O → N-Acetyl-D-glucosamine + 1,6-anhydrous-N-Acetylmuramyl-tripeptide  (cytosol)
   Genes: WP_089313166.1

17. Anhydrous-N-Acetylmuramyl-tripeptide amidase
   1,6-anhydrous-N-Acetylmuramyl-tripeptide + H2O → L-alanine-D-glutamate-meso-2,6-diaminoheptanedioate + 1,6-anhydrous-N-Acetylmuramate  (cytosol)
   Genes: WP_089311080.1

18. N-Acetyl-D-glucosamine(anhydrous)N-Acetylmuramyl-tetrapeptide beta -1,4-N-acetylglucosaminidase
   N-Acetyl-D-glucosamine(anhydrous)N-Acetylmuramyl-tetrapeptide + H2O → N-Acetyl-D-glucosamine + 1,6-anhydrous-N-Acetylmuramyl-tetrapeptide  (cytosol)
   Genes: WP_089313166.1

19. Anhydrous-N-Acetylmuramyl-tetrapeptide amidase
   1,6-anhydrous-N-Acetylmuramyl-tetrapeptide + H2O → L-alanine-D-glutamate-meso-2,6-diaminoheptanedioate-D-alanine + 1,6-anhydrous-N-Acetylmuramate  (cytosol)
   Genes: WP_089311080.1

20. Anhydrous-N-Acetylmuramyl-tetrapeptide L,D-carboxypeptidase
   1,6-anhydrous-N-Acetylmuramyl-tetrapeptide + H2O → D-Alanine + 1,6-anhydrous-N-Acetylmuramyl-tripeptide  (cytosol)
   Genes: WP_089313466.1

21. Murein D,D-endopeptidase (murein4px4p) (periplasm)
   H2O + Two disacharide linked murein units, tetrapeptide corsslinked tetrapeptide (A2pm->D-ala) (middle of chain) → Two linked disacharide tetrapeptide murein units (uncrosslinked, middle of chain)  (periplasm)
   Genes: WP_089310321.1 or WP_089314139.1

22. Murein lytic transglycosylase (murein4p4p) (periplasm)
   Two linked disacharide tetrapeptide murein units (uncrosslinked, middle of chain) → 2 N-Acetyl-D-glucosamine(anhydrous)N-Acetylmuramyl-tetrapeptide  (periplasm)
   Genes: WP_089310431.1 or WP_089313707.1

23. Murein L,D-endopeptidase (murein5px3p) (periplasm)
   H2O + Two disacharide linked murein units, pentapeptide corsslinked tripeptide (A2pm->A2pm) (middle of chain) → Two linked disacharide pentapeptide and tripeptide murein units (uncrosslinked, middle of chain)  (periplasm)
   Genes: WP_089311206.1 or WP_089311391.1 or WP_089312775.1 or WP_089314233.1

24. Murein lytic transglycosylase (murein4p3p) (periplasm)
   Two linked disacharide tetrapeptide and tripeptide murein units (uncrosslinked, middle of chain) → N-Acetyl-D-glucosamine(anhydrous)N-Acetylmuramyl-tripeptide + N-Acetyl-D-glucosamine(anhydrous)N-Acetylmuramyl-tetrapeptide  (periplasm)
   Genes: WP_089310431.1 or WP_089313707.1

25. GlcNAc-anhMurNAc tripeptide transport in via proton symport (periplasm)
   N-Acetyl-D-glucosamine(anhydrous)N-Acetylmuramyl-tripeptide [periplasm] + H+ [periplasm] → N-Acetyl-D-glucosamine(anhydrous)N-Acetylmuramyl-tripeptide [cytosol] + H+ [cytosol]

Genes: WP_089313466.1, WP_089311080.1, WP_089313166.1, WP_089314984.1, WP_089310321.1, WP_089314139.1, WP_089311206.1, WP_089311391.1, WP_089312775.1, WP_089314233.1, WP_089310431.1, WP_089313707.1, WP_089311866.1

Subsystem: Murein Recycling